Regulon: Glyma.20G035800 targets
Species: Glycine max
Database: PlantRegMap
Method: promoter motif matches that lie in conserved elements or pass the FunTFBS conservation filter

Targets with a functional binding site (FunTFBS) (15):
Glyma.01G133000, Glyma.03G016600, Glyma.04G212000, Glyma.05G157300, Glyma.06G154400, Glyma.07G076800, Glyma.07G269100, Glyma.10G031900, Glyma.10G288400, Glyma.11G137500, Glyma.12G060900, Glyma.17G004500, Glyma.17G076100, Glyma.19G206100, Glyma.20G201600

Targets with a motif in a conserved element (166):
Glyma.15G034600, Glyma.11G252800, Glyma.07G122500, Glyma.16G086200, Glyma.03G007500, Glyma.20G084300, Glyma.07G243000, Glyma.03G071300, Glyma.18G032700, Glyma.02G114900, Glyma.12G195400, Glyma.09G132600, Glyma.13G157200, Glyma.05G130000, Glyma.16G133300, Glyma.02G182700, Glyma.18G148000, Glyma.09G124000, Glyma.07G042300, Glyma.10G141300, Glyma.17G028000, Glyma.14G206600, Glyma.17G050200, Glyma.20G178000, Glyma.07G016400,
Glyma.06G200900, Glyma.13G097000, Glyma.08G138700, Glyma.10G078200, Glyma.09G227900, Glyma.08G334300, Glyma.07G107000, Glyma.02G095500, Glyma.18G070500, Glyma.10G180100, Glyma.12G127700, Glyma.11G121100, Glyma.02G040300, Glyma.20G071400, Glyma.10G013600, Glyma.13G126200, Glyma.19G174800, Glyma.10G159400, Glyma.17G010200, Glyma.13G015700, Glyma.07G213300, Glyma.20G211200, Glyma.04G033800, Glyma.04G210500, Glyma.19G094900,
Glyma.07G047600, Glyma.19G118500, Glyma.01G110300, Glyma.19G219700, Glyma.02G205800, Glyma.08G083400, Glyma.16G217800, Glyma.13G281500, Glyma.09G067800, Glyma.02G237600, Glyma.17G056200, Glyma.20G179200, Glyma.U020600, Glyma.13G109500, Glyma.18G033000, Glyma.17G161500, Glyma.01G175500, Glyma.02G198700, Glyma.02G122900, Glyma.04G058700, Glyma.19G050300, Glyma.01G168200, Glyma.03G214200, Glyma.13G359900, Glyma.19G236600,
Glyma.17G027100, Glyma.04G229700, Glyma.09G037500, Glyma.13G239700, Glyma.13G321900, Glyma.20G029900, Glyma.11G086300, Glyma.07G153500, Glyma.13G210700, Glyma.20G210400, Glyma.17G072200, Glyma.13G297900, Glyma.17G100800, Glyma.15G095800, Glyma.18G275600, Glyma.10G237100, Glyma.06G180000, Glyma.12G153100, Glyma.04G031600, Glyma.08G178500, Glyma.13G034400, Glyma.13G037900, Glyma.03G035200, Glyma.05G183200, Glyma.11G213000,
Glyma.08G010800, Glyma.17G015900, Glyma.05G041200, Glyma.16G029100, Glyma.14G016400, Glyma.16G016100, Glyma.12G048500, Glyma.08G297800, Glyma.17G181900, Glyma.17G010900, Glyma.13G028500, Glyma.10G039700, Glyma.04G225900, Glyma.13G063800, Glyma.13G237600, Glyma.13G012500, Glyma.04G186000, Glyma.18G034500, Glyma.08G335500, Glyma.04G012400, Glyma.13G353100, Glyma.20G143700, Glyma.13G024000, Glyma.13G370000, Glyma.18G282100,
Glyma.05G012600, Glyma.18G041600, Glyma.12G178900, Glyma.03G051000, Glyma.03G083000, Glyma.06G002100, Glyma.17G150300, Glyma.02G060900, Glyma.11G237300, Glyma.20G236900, Glyma.09G164400, Glyma.09G269000, Glyma.05G180900, Glyma.10G207000, Glyma.08G254300, Glyma.05G203400, Glyma.13G365900, Glyma.14G079700, Glyma.14G162500, Glyma.13G349800, Glyma.05G023400, Glyma.10G246500, Glyma.20G238000, Glyma.03G221100, Glyma.18G055500,
Glyma.10G249900, Glyma.13G327200, Glyma.17G212200, Glyma.02G297100, Glyma.06G296900, Glyma.14G152200, Glyma.13G162100, Glyma.09G108600, Glyma.06G031800, Glyma.15G181900, Glyma.18G011000, Glyma.13G202600, Glyma.05G010100, Glyma.01G079000, Glyma.04G003600, Glyma.02G309100
